Pathway: D-Amino acid metabolism - Dietzia timorensis
KEGG pathway dtm00470
Organism: Dietzia timorensis (Prokaryotes > Bacteria > Actinomycetota > Dietzia)
Projected from a reference pathway through KEGG orthologs, so not all of it need apply to this organism.
Class: Metabolism > Metabolism of other amino acids

Reactions:
L-Alanine <=> D-Alanine (R00401, EC 5.1.1.1). Catalysed by alanine racemase: BJL86_0901.
D-Alanine => D-Alanyl-D-alanine. ATP + 2 D-Alanine <=> ADP + Orthophosphate + D-Alanyl-D-alanine (R01150, EC 6.3.2.4). Catalysed by D-alanine-D-alanine ligase: BJL86_1919.
L-Aspartate <=> D-Aspartate (R00491, EC 5.1.1.13). Catalysed by aspartate racemase: BJL86_3327.
D-Glutamine => D-Glutamate. D-Glutamine + H2O <=> D-Glutamate + Ammonia (R01579, EC 3.5.1.2). Catalysed by glutaminase: BJL86_1274; phosphoribosylformylglycinamidine synthase subunit PurQ / glutaminase: BJL86_0777.
D-Glutamate => UDP-N-acetylmuramoyl-L-alanyl-D-glutamate. ATP + UDP-N-acetylmuramoyl-L-alanine + D-Glutamate <=> ADP + Orthophosphate + UDP-N-acetylmuramoyl-L-alanyl-D-glutamate (R02783, EC 6.3.2.9). Catalysed by UDP-N-acetylmuramoylalanine--D-glutamate ligase: BJL86_1380.
L-Glutamate <=> D-Glutamate (R00260, EC 5.1.1.3). Catalysed by glutamate racemase: BJL86_1124.
LL-2,6-Diaminoheptanedioate <=> meso-2,6-Diaminoheptanedioate (R02735, EC 5.1.1.7). Catalysed by diaminopimelate epimerase: BJL86_1792.
meso-2,6-Diaminoheptanedioate => L-Lysine. meso-2,6-Diaminoheptanedioate <=> L-Lysine + CO2 (R00451, EC 4.1.1.20). Catalysed by diaminopimelate decarboxylase: BJL86_1996.
